Organism: Magnolia biondii
Source: MapMan bin assignment (PLAZA 5.0)

Genes assigned to this bin (4):
MBI06_g04294_MAGBIO MBI07_g11384_MAGBIO MBI14_g36713_MAGBIO MBI14_g45571_MAGBIO

MapMan bin: Protein homeostasis > ubiquitin-proteasome system > ubiquitin-fold protein conjugation > Cullin-based ubiquitylation complexes > CUL3-BTB E3 ubiquitin ligase complexes > BTB/POZ substrate adaptor activities > substate adaptor (LRB)
Identifier: 19.2.2.8.2.2.2
Parent bin: Protein homeostasis > ubiquitin-proteasome system > ubiquitin-fold protein conjugation > Cullin-based ubiquitylation complexes > CUL3-BTB E3 ubiquitin ligase complexes > BTB/POZ substrate adaptor activities
